A KEGG organism pathway
Organism: Thomasclavelia spiroformis (Prokaryotes > Bacteria > other Bacillota > Thomasclavelia)
The steps and any description are KEGG's general ones. This genome's genes are matched to them by orthology.

## Reaction sequence 1
1. L-Arginine => Agmatine. L-Arginine <=> Agmatine + CO2 (R00566, EC 4.1.1.19). Catalysed by arginine decarboxylase: NQ543_00430.
2. Agmatine => Putrescine. Agmatine + H2O <=> Putrescine + Urea (R01157, EC 3.5.3.11). Catalysed by agmatinase: speB (NQ543_00440).
3. New starting compound: S-Adenosyl-L-methionine => S-Adenosylmethioninamine. S-Adenosyl-L-methionine + H+ <=> S-Adenosylmethioninamine + CO2 (R00178, EC 4.1.1.50). Catalysed by S-adenosylmethionine decarboxylase: speD (NQ543_00425).
4. S-Adenosylmethioninamine + Putrescine => Spermidine. S-Adenosylmethioninamine + Putrescine <=> 5'-Methylthioadenosine + Spermidine (R01920, EC 2.5.1.16). Catalysed by spermidine synthase: speE (NQ543_00435).

## Reaction sequence 2
1. L-Glutamate => L-Glutamyl 5-phosphate. ATP + L-Glutamate <=> ADP + L-Glutamyl 5-phosphate (R00239, EC 2.7.2.11). Catalysed by glutamate 5-kinase: proB (NQ543_06360).
2. L-Glutamyl 5-phosphate => L-Glutamate 5-semialdehyde. L-Glutamate 5-semialdehyde + Orthophosphate + NADP+ <=> L-Glutamyl 5-phosphate + NADPH + H+ (R03313, EC 1.2.1.41). Catalysed by glutamate-5-semialdehyde dehydrogenase: NQ543_06355.
3. L-Glutamate 5-semialdehyde <=> (S)-1-Pyrroline-5-carboxylate. L-Glutamate 5-semialdehyde <=> (S)-1-Pyrroline-5-carboxylate + H2O (R03314). Non-enzymatic.
4. (S)-1-Pyrroline-5-carboxylate <=> L-Proline. L-Proline + NADP+ <=> (S)-1-Pyrroline-5-carboxylate + NADPH + H+ (R01251, EC 1.5.1.2). Catalysed by pyrroline-5-carboxylate reductase: proC (NQ543_04140).

## Further reactions
(S)-1-Pyrroline-5-carboxylate <=> L-Proline. L-Proline + NAD+ <=> (S)-1-Pyrroline-5-carboxylate + NADH + H+ (R01248, EC 1.5.1.2). Catalysed by pyrroline-5-carboxylate reductase: proC.
Agmatine => N1-[(S)-3-amino-3-carboxypropyl]agmatine. N1-[(S)-3-amino-3-carboxypropyl]agmatine + NADP+ + H2O <=> Agmatine + L-Aspartate 4-semialdehyde + NADPH + H+ (R13291, EC 1.5.1.55). Catalysed by carboxyaminopropylagmatine dehydrogenase: NQ543_00445.
N1-[(S)-3-amino-3-carboxypropyl]agmatine => N1-(3-Aminopropyl)agmatine. N1-[(S)-3-amino-3-carboxypropyl]agmatine <=> N1-(3-Aminopropyl)agmatine + CO2 (R13284, EC 4.1.1.127). Catalysed by carboxyaminopropylagmatine decarboxylase: nspC (NQ543_00450).
L-1-Pyrroline-3-hydroxy-5-carboxylate => Hydroxyproline. Hydroxyproline + NAD+ <=> L-1-Pyrroline-3-hydroxy-5-carboxylate + NADH + H+ (R03291, EC 1.5.1.2). Catalysed by pyrroline-5-carboxylate reductase: proC.
L-1-Pyrroline-3-hydroxy-5-carboxylate => Hydroxyproline. Hydroxyproline + NADP+ <=> L-1-Pyrroline-3-hydroxy-5-carboxylate + NADPH + H+ (R03293, EC 1.5.1.2). Catalysed by pyrroline-5-carboxylate reductase: proC.

This pathway is Arginine and proline metabolism - Thomasclavelia spiroformis.
KEGG pathway tsf00330
Class: Metabolism > Amino acid metabolism

## Modules complete in this genome
Polyamine biosynthesis, arginine => agmatine => putrescine => spermidine (M00133)
Proline biosynthesis, glutamate => proline (M00015)
